One subsystem of EMBL GEMs Mycoplasma collis ATCC 35278, a genome-scale metabolic model of Mycoplasma collis ATCC 35278: 4 reactions and 1 gene.
The model file names no subsystems; reactions are grouped by the subsystem or pathway that their identifiers have in BiGG, VMH, KEGG or MetaCyc, so a group may be only a fragment of its pathway.

- 7,8-Dihydrofolate + NADP+ <-> NADPH + Folate in the cytosol. Dihydrofolate reductase, no gene assigned.
- ATP + Formate + 5,6,7,8-Tetrahydrofolate -> 10-Formyltetrahydrofolate + ADP + Phosphate in the cytosol. Formate-tetrahydrofolate ligase (EC 6.3.4.3), no gene assigned.
- 5-Formyltetrahydrofolate + H+ -> H2O + 5,10-Methenyltetrahydrofolate in the cytosol. Aminomethyltransferase (EC 2.1.2.10), no gene assigned.
- H2O + 5,10-Methenyltetrahydrofolate -> 5-Formyltetrahydrofolate + H+ in the cytosol. Tetrahydrofolate aminomethyltransferase (EC 2.1.2.10), encoded by WP_033161166.1.

Subsystem: Folate Metabolism